Organism: Halomonas beimenensis. Proteins placed by automatic annotation (unreviewed entries).

Sub-pathway: GMP from guanine
Step 1 of 1: hypoxanthine phosphoribosyltransferase (EC 2.4.2.8); xanthine phosphoribosyltransferase (EC 2.4.2.22). Genes: gpt (BEI_2024, A0A291P830)
  GMP + diphosphate = guanine + 5-phospho-alpha-D-ribose 1-diphosphate [RHEA:25424]
  IMP + diphosphate = hypoxanthine + 5-phospho-alpha-D-ribose 1-diphosphate [RHEA:17973]
  XMP + diphosphate = xanthine + 5-phospho-alpha-D-ribose 1-diphosphate [RHEA:10800]

Pathway: GMP biosynthesis via salvage pathway (purine metabolism) in Halomonas beimenensis.
